Phytoene biosynthesis in Nonomuraea montanisoli

Class: Carotenoid biosynthesis. Proteins placed by automatic annotation (unreviewed entries).

Other members. Genes: HTZ77_05725 (A0A7Y6M1D0)
